Path2Models BMID000000141885: Chloroalkane and chloroalkene degradation
Organism: Marinomonas sp. (strain MWYL1)
9 reactions and 14 genes.
The model assigns no subsystems; reactions are grouped by the KEGG pathway of their KEGG reaction, so a group may be only a fragment of its pathway. Arrows are two-way because the pipeline did not curate directions.

1. Chloroacetic acid halidohydrolase (MNXR9912_i), EC 3.8.1.10, 3.8.1.2, 3.8.1.3, 3.8.1.9
   H(+) + glycolate + Cl(-) <-> chloroacetate + H2O  (intracellular)
   Genes: Mmwyl1_3076 or MetaCyc_GHKD_3138_MONOMER

2. Chloroacetaldehyde:NAD+ oxidoreductase (MNXR16009_i), EC 1.2.1.-, 1.2.1.3
   2 H(+) + NADH(2-) + chloroacetate <-> chloroacetaldehyde + H2O + NAD(+)  (intracellular)
   Genes: Mmwyl1_0720 or Mmwyl1_3281 or Mmwyl1_4166 or MetaCyc_GHKD_3893_MONOMER

3. trans-3-Chloro-2-propene-1-ol:NAD+ oxidoreductase (MNXR15972_i), EC 1.1.1.1
   H(+) + NADH(2-) + trans-3-Chloroallyl aldehyde <-> 3-chloroprop-2-en-1-ol + NAD(+)  (intracellular)
   Genes: Mmwyl1_0234 or Mmwyl1_0237 or Mmwyl1_1967 or Mmwyl1_2290 or Mmwyl1_3680

4. cis-3-chloro-2-propene-1-ol:NAD+ oxidoreductase (MNXR15973_i), EC 1.1.1.1
   H(+) + NADH(2-) + cis-3-Chloroallyl aldehyde <-> cis-3-chloroprop-2-en-1-ol + NAD(+)  (intracellular)
   Genes: Mmwyl1_0234 or Mmwyl1_0237 or Mmwyl1_1967 or Mmwyl1_2290 or Mmwyl1_3680

5. Formaldehyde:NAD+ oxidoreductase (MNXR651_i), EC 1.2.1.22, 1.2.1.24, 1.2.1.3, 1.2.1.32, 1.2.1.46, 1.5.1.12
   H2O + formaldehyde + NAD(+) <-> 2 H(+) + NADH(2-) + formate  (intracellular)
   Genes: Mmwyl1_3060 or MetaCyc_GHKD_3122_MONOMER

6. toluene dioxygenase (MNXR61048_i), EC 1.14.12.11
   5 H(+) + 2 formate + 3 Cl(-) + NAD(+) <-> H(+) + NADH(2-) + trichloroethene + 2 H2O + dioxygen  (intracellular)
   Genes: Mmwyl1_2671

7. toluene dioxygenase (MNXR61047_i), EC 1.14.12.11
   4 H(+) + 3 Cl(-) + glyoxylate + NAD(+) <-> H(+) + NADH(2-) + trichloroethene + H2O + dioxygen  (intracellular)
   Genes: Mmwyl1_2671

8. R05237 (MNXR15975_i), EC 1.2.1.3
   H2O + trans-3-Chloroallyl aldehyde <-> 2 H(+) + 3-chloroacrylate  (intracellular)
   Genes: Mmwyl1_0720 or Mmwyl1_3281 or Mmwyl1_4166

9. R05238 (MNXR59811_i), EC 1.2.1.3
   H2O + cis-3-Chloroallyl aldehyde <-> 2 H(+) + cis-3-Chloroacrylic acid  (intracellular)
   Genes: Mmwyl1_0720 or Mmwyl1_3281 or Mmwyl1_4166